Protein homeostasis > ubiquitin-proteasome system > membrane-associated protein degradation > CDC48-NPL4-UFD1 chaperone complex
Glycine max, MapMan bin assignment (PLAZA 5.0)

Identifier: 19.2.4.1
Parent bin: Protein homeostasis > ubiquitin-proteasome system > membrane-associated protein degradation
Child terms with annotated genes: Protein homeostasis > ubiquitin-proteasome system > membrane-associated protein degradation > CDC48-NPL4-UFD1 chaperone complex > platform ATPase component CDC48 (11); Protein homeostasis > ubiquitin-proteasome system > membrane-associated protein degradation > CDC48-NPL4-UFD1 chaperone complex > component UFD1 (6); Protein homeostasis > ubiquitin-proteasome system > membrane-associated protein degradation > CDC48-NPL4-UFD1 chaperone complex > component NPL4 (2)

Protein homeostasis > ubiquitin-proteasome system > membrane-associated protein degradation > CDC48-NPL4-UFD1 chaperone complex > platform ATPase component CDC48 (11):
CDC48, LOC100806067, LOC100809594, LOC100805946, LOC100798680, LOC100814288, LOC100776762, LOC100799580, LOC100791603, LOC100783508, LOC100814141

Protein homeostasis > ubiquitin-proteasome system > membrane-associated protein degradation > CDC48-NPL4-UFD1 chaperone complex > component UFD1 (6):
- LOC100795133 (ubiquitin fusion degradation protein 1 homolog)
- LOC100799569 (ubiquitin fusion degradation protein 1 homolog)
- LOC100807536 (ubiquitin recognition factor in ER-associated degradation protein 1)
- LOC100781066 (ubiquitin fusion degradation protein 1 homolog)
- LOC100812915 (ubiquitin recognition factor in ER-associated degradation protein 1)
- LOC100803896 (ubiquitin fusion degradation protein 1 homolog)

Protein homeostasis > ubiquitin-proteasome system > membrane-associated protein degradation > CDC48-NPL4-UFD1 chaperone complex > component NPL4 (2):
- LOC100811623 (NPL4-like protein 1)
- LOC100779549 (NPL4-like protein 1)
